Lipoprotein biosynthesis (diacylglyceryl transfer) in Paraprevotella xylaniphila YIT 11841

Class: Protein modification. Proteins placed by automatic annotation (unreviewed entries).

Member: phosphatidylglycerol--prolipoprotein diacylglyceryl transferase (EC 2.5.1.145). Genes: lgt (HMPREF9442_02241, F3QVL5)
  L-cysteinyl-[prolipoprotein] + a 1,2-diacyl-sn-glycero-3-phospho-(1'-sn-glycerol) = an S-1,2-diacyl-sn-glyceryl-L-cysteinyl-[prolipoprotein] + sn-glycerol 1-phosphate + H(+) [RHEA:56712]
